Organism: Streptococcus equi subsp. equi 4047. Proteins placed by automatic annotation (unreviewed entries).

Sub-pathway: UDP-N-acetyl-alpha-D-glucosamine from N-acetyl-alpha-D-glucosamine 1-phosphate
Step 1 of 1: UDP-N-acetylglucosamine diphosphorylase (EC 2.7.7.23); glucosamine-1-phosphate N-acetyltransferase (EC 2.3.1.157). Genes: glmU (SEQ_0288, C0M6I0), glmU (SEQ_1665, C0MBV3)
  N-acetyl-alpha-D-glucosamine 1-phosphate + UTP + H(+) = UDP-N-acetyl-alpha-D-glucosamine + diphosphate [RHEA:13509]
  alpha-D-glucosamine 1-phosphate + acetyl-CoA = N-acetyl-alpha-D-glucosamine 1-phosphate + CoA + H(+) [RHEA:13725]

Pathway: UDP-N-acetyl-alpha-D-glucosamine biosynthesis (nucleotide-sugar biosynthesis) in Streptococcus equi subsp. equi 4047.
